5-phospho-alpha-D-ribose 1-diphosphate biosynthesis in Acidianus hospitalis W1

Class: Metabolic intermediate biosynthesis. Proteins placed by automatic annotation (unreviewed entries).

Sub-pathway: 5-phospho-alpha-D-ribose 1-diphosphate from D-ribose 5-phosphate (route I)
Step 1 of 1: ribose-phosphate diphosphokinase (EC 2.7.6.1). Genes: prs (Ahos_1245, F4B3U1)
  D-ribose 5-phosphate + ATP = 5-phospho-alpha-D-ribose 1-diphosphate + AMP + H(+) [RHEA:15609]
